Beta-alanine biosynthesis in Bombus bifarius

Class: Amino-acid biosynthesis. Proteins placed by automatic annotation (unreviewed entries).

Member: dihydropyrimidine dehydrogenase (NADP(+)) (EC 1.3.1.2). Genes: LOC117209555 (A0A6P8MD77)
  5,6-dihydrouracil + NADP(+) = uracil + NADPH + H(+) [RHEA:18093]
